Folate biosynthesis in Methanothermococcus okinawensis IH1
Subsystem of KBase model GCF_000179575.2, a genome-scale metabolic model of Methanothermococcus okinawensis IH1. It holds 8 reactions and 1 gene.
The model file names no subsystems; reactions are grouped by the subsystem or pathway that their identifiers have in BiGG, VMH, KEGG or MetaCyc, so a group may be only a fragment of its pathway.

reaction | equation | compartment | EC | gene rule | PMID
GTP 8,9-hydrolase | H2O + GTP => Formamidopyrimidine nucleoside triphosphate | cytosol | 3.5.4.16 | mptA [METOK_RS03615] | -
formamidopyrimidine nucleoside triphosphate amidohydrolase | H2O + Formamidopyrimidine nucleoside triphosphate <=> Formate + H+ + 2,5-Diaminopyrimidine nucleoside triphosphate | cytosol | 3.5.4.16 | mptA [METOK_RS03615] | -
2,5-Diaminopyrimidine nucleoside triphosphate mutase | 2,5-Diaminopyrimidine nucleoside triphosphate <=> 2,5-Diamino-6-(5'-triphosphoryl-3',4'-trihydroxy-2'-oxopentyl)- amino-4-oxopyrimidine | cytosol | 3.5.4.16 | mptA [METOK_RS03615] | -
2-Amino-4-hydroxy-6-(erythro-1,2,3-trihydroxypropyl) dihydropteridine triphosphate hydrolase | 2,5-Diamino-6-(5'-triphosphoryl-3',4'-trihydroxy-2'-oxopentyl)- amino-4-oxopyrimidine => H2O + 7,8-Dihydroneopterin 3'-triphosphate | cytosol | 3.5.4.16 | mptA [METOK_RS03615] | -
2-Amino-4-hydroxy-6-(erythro-1,2,3-trihydroxypropyl) dihydropteridine triphosphate phosphohydrolase (alkaline optimum) | 3 H2O + 7,8-Dihydroneopterin 3'-triphosphate => 3 Phosphate + 3 H+ + Dihydroneopterin | cytosol | 3.1.3.1 | - | -
2-amino-4-hydroxy-6-(D-erythro-1,2,3-trihydroxypropyl)-7,8-dihydropteridine glycolaldehyde-lyase | Dihydroneopterin => Glycolaldehyde + 6-hydroxymethyl dihydropterin | cytosol | 4.1.2.25 | - | -
2-amino-4-hydroxy-6-hydroxymethyl-7,8-dihydropteridine:4-aminobenzoate 2-amino-4-hydroxydihydropteridine-6-methenyltransferase | ABEE + 6-hydroxymethyl dihydropterin => H2O + Dihydropteroate | cytosol | 2.5.1.15 | - | -
7,8-dihydropteroate:L-glutamate ligase (ADP-forming) | ATP + L-Glutamate + Dihydropteroate => ADP + Phosphate + H+ + Dihydrofolate | cytosol | 6.3.2.12, 6.3.2.17 | - | -